Fatty acids biosynthesis in Sinirhodobacter HNIBRBA609

Genome GCF_027594485.1 (Alphaproteobacteria); 15 of 15 orthologous groups present.

- AccA, Acetyl-CoA carboxylase alpha subunit (COG0825; EC 6.4.1.2): O5O51_RS01715 (WP_218631122.1, 320 aa)
  hydrogencarbonate + acetyl-CoA + ATP = malonyl-CoA + ADP + phosphate + H(+)
- AccB, Biotin carboxyl carrier protein (COG0511): O5O51_RS03940 (WP_218631009.1, 165 aa), O5O51_RS11645 (WP_218628537.1, 77 aa)
- AccC, Biotin carboxylase (COG0439; EC 6.3.4.14): O5O51_RS03935 (WP_218631008.1, 448 aa), O5O51_RS10135 (WP_301653708.1, 486 aa)
  N(6)-biotinyl-L-lysyl-[protein] + hydrogencarbonate + ATP = N(6)-carboxybiotinyl-L-lysyl-[protein] + ADP + phosphate + H(+)
- AccD, Acetyl-CoA carboxylase beta subunit (COG0777; EC 6.4.1.2): O5O51_RS14880 (WP_218630400.1, 302 aa)
  hydrogencarbonate + acetyl-CoA + ATP = malonyl-CoA + ADP + phosphate + H(+)
- FabD, Malonyl CoA-acyl carrier protein transacylase (COG0331; EC 2.3.1.39): O5O51_RS06805 (WP_301654972.1, 313 aa)
  holo-[ACP] + malonyl-CoA = malonyl-[ACP] + CoA
- FabH, 3-oxoacyl-[acyl-carrier-protein] synthase III (COG0332; EC 2.3.1.41;EC 2.3.1.180): O5O51_RS09130 (WP_218629681.1, 324 aa), O5O51_RS11815 (WP_301653892.1, 372 aa)
  a fatty acyl-[ACP] + malonyl-[ACP] + H(+) = a 3-oxoacyl-[ACP] + holo-[ACP] + CO2; malonyl-[ACP] + acetyl-CoA + H(+) = 3-oxobutanoyl-[ACP] + CO2 + CoA
- FabG, 3-oxoacyl-[acyl-carrier-protein] reductase (COG1028; EC 1.1.1.100): O5O51_RS01475 (WP_218629870.1, 258 aa), O5O51_RS01655 (WP_218631111.1, 241 aa), O5O51_RS02050 (WP_301654500.1, 246 aa), O5O51_RS02975 (WP_301654576.1, 243 aa), O5O51_RS02995 (WP_218630843.1, 269 aa), O5O51_RS06815 (WP_263847483.1, 245 aa), O5O51_RS07710 (WP_218629030.1, 257 aa), O5O51_RS08335 (WP_301653501.1, 248 aa), O5O51_RS12435 (WP_218628682.1, 214 aa)
  a (3R)-hydroxyacyl-[ACP] + NADP(+) = a 3-oxoacyl-[ACP] + NADPH + H(+)
- FabA, 3-hydroxymyristoyl/3-hydroxydecanoyl-[acyl carrier protein] dehydratase (COG0764; EC 4.2.1.59): O5O51_RS08405 (WP_218629816.1, 153 aa), O5O51_RS09500 (WP_218629614.1, 169 aa)
  a (3R)-hydroxyacyl-[ACP] = a (2E)-enoyl-[ACP] + H2O
- FabI, Enoyl-[acyl-carrier-protein] reductase (COG0623; EC 1.3.1.9): O5O51_RS06360 (WP_218629259.1, 273 aa), O5O51_RS09490 (WP_233676018.1, 262 aa), O5O51_RS11840 (WP_218628572.1, 254 aa)
  a 2,3-saturated acyl-[ACP] + NAD(+) = a (2E)-enoyl-[ACP] + NADH + H(+)
- FabB, 3-oxoacyl-[acyl-carrier-protein] synthase (COG0304; EC 2.3.1.41): O5O51_RS06830 (WP_260010969.1, 420 aa), O5O51_RS07845 (WP_301653441.1, 402 aa), O5O51_RS09495 (WP_260014781.1, 409 aa)
  a fatty acyl-[ACP] + malonyl-[ACP] + H(+) = a 3-oxoacyl-[ACP] + holo-[ACP] + CO2
- PaaJ, Acetyl-CoA acetyltransferase (COG0183; EC 2.3.1.9): O5O51_RS01660 (WP_263848553.1, 391 aa), O5O51_RS03485 (WP_218630921.1, 401 aa), O5O51_RS12295 (WP_301653934.1, 403 aa), O5O51_RS13495 (WP_218628878.1, 391 aa), O5O51_RS14600 (WP_301654154.1, 392 aa)
  2 acetyl-CoA = acetoacetyl-CoA + CoA
- FadB, 3-hydroxyacyl-CoA dehydrogenase (COG1250; EC 1.1.1.35): O5O51_RS02615 (WP_263848610.1, 291 aa), O5O51_RS03580 (WP_301654639.1, 647 aa), O5O51_RS04050 (WP_301654686.1, 659 aa), O5O51_RS12305 (WP_301653936.1, 729 aa)
  a (3S)-3-hydroxyacyl-CoA + NAD(+) = a 3-oxoacyl-CoA + NADH + H(+)
- CaiD, Enoyl-CoA hydratase/carnithine racemase (COG1024; EC 4.2.1.17;EC 4.2.1.149): O5O51_RS00695 (WP_301654349.1, 203 aa), O5O51_RS00860 (WP_260013651.1, 258 aa), O5O51_RS01835 (WP_301654482.1, 258 aa), O5O51_RS01930 (WP_301654490.1, 261 aa), O5O51_RS03545 (WP_218630932.1, 264 aa), O5O51_RS03580 (WP_301654639.1, 647 aa), O5O51_RS04050 (WP_301654686.1, 659 aa), O5O51_RS04800 (WP_301654761.1, 262 aa), O5O51_RS08930 (WP_301653570.1, 348 aa), O5O51_RS09300 (WP_301653596.1, 260 aa), O5O51_RS12305 (WP_301653936.1, 729 aa), O5O51_RS14205 (WP_301655129.1, 266 aa), O5O51_RS15385 (WP_301654235.1, 255 aa)
  (1) a 4-saturated-(3S)-3-hydroxyacyl-CoA = a (3E)-enoyl-CoA + H2O. (2) a (3S)-3-hydroxyacyl-CoA = a (2E)-enoyl-CoA + H2O; (R)-carnitinyl-CoA = crotonobetainyl-CoA + H2O
- CaiA, Acyl-CoA dehydrogenase (COG1960; EC 1.3.99.-): O5O51_RS00550 (WP_301654335.1, 402 aa), O5O51_RS01555 (WP_301654455.1, 563 aa), O5O51_RS02550 (WP_301654547.1, 553 aa), O5O51_RS08925 (WP_260014712.1, 381 aa), O5O51_RS09330 (WP_218629645.1, 386 aa), O5O51_RS12275 (WP_301653931.1, 591 aa), O5O51_RS14110 (WP_301654117.1, 599 aa), O5O51_RS14200 (WP_301654125.1, 588 aa)
- AcpP, Acyl carrier protein (COG0236): O5O51_RS06820 (WP_013067402.1, 77 aa), O5O51_RS07850 (WP_218631088.1, 91 aa), O5O51_RS08025 (WP_301653460.1, 370 aa), O5O51_RS09715 (WP_301653646.1, 587 aa)
